A KEGG organism pathway
Organism: Siniperca chuatsi (mandarin fish) (Eukaryotes > Animals > Fishes > other Teleostei)
Genes are placed on KEGG's reference pathway by orthology. The organism may not use every step.

Reactions:
- 3-Methyl-2-oxobutanoic acid => L-Valine. L-Valine + 2-Oxoglutarate <=> 3-Methyl-2-oxobutanoic acid + L-Glutamate (R01214, EC 2.6.1.42). Catalysed by branched-chain amino acid aminotransferase: bcat2 (122869181), bcat1 (122871251).
- (S)-3-Methyl-2-oxopentanoic acid => L-Isoleucine. L-Isoleucine + 2-Oxoglutarate <=> (S)-3-Methyl-2-oxopentanoic acid + L-Glutamate (R02199, EC 2.6.1.42). Catalysed by branched-chain amino acid aminotransferase: bcat2, bcat1.
- L-Threonine => 2-Oxobutanoate. L-Threonine <=> 2-Oxobutanoate + Ammonia (R00996, EC 4.3.1.19). Catalysed by threonine dehydratase: 122884703; L-serine/L-threonine ammonia-lyase: 122876656, sdsl (122861692).
- L-Leucine <=> 4-Methyl-2-oxopentanoate. L-Leucine + 2-Oxoglutarate <=> 4-Methyl-2-oxopentanoate + L-Glutamate (R01090, EC 2.6.1.42). Catalysed by branched-chain amino acid aminotransferase: bcat2, bcat1.

Compounds on the reference map, across all species:
Pyruvate; Acetyl-CoA; 2-Oxobutanoate; L-Leucine; 3-Methyl-2-oxobutanoic acid; L-Valine; L-Threonine; 4-Methyl-2-oxopentanoate; L-Isoleucine; (S)-3-Methyl-2-oxopentanoic acid; 2-Methylmaleate; alpha-Isopropylmalate; (R)-2-Methylmalate; 2-Isopropylmaleate; 3-Hydroxy-3-methyl-2-oxobutanoic acid; (2S)-2-Isopropyl-3-oxosuccinate; (R)-2,3-Dihydroxy-3-methylbutanoate; (2R,3S)-3-Isopropylmalate; (S)-2-Aceto-2-hydroxybutanoate; (R)-2,3-Dihydroxy-3-methylpentanoate; (S)-2-Acetolactate; D-erythro-3-Methylmalate; (R)-3-Hydroxy-3-methyl-2-oxopentanoate

The pathway described above: Valine, leucine and isoleucine biosynthesis - Siniperca chuatsi (mandarin fish)
KEGG pathway schu00290
Class: Metabolism > Amino acid metabolism

Related pathways:
- Glycine, serine and threonine metabolism; Valine, leucine and isoleucine degradation; Pyruvate metabolism
